EMBL GEMs Shewanella piezotolerans WP3: Transport, Inner Membrane
Organism: Shewanella piezotolerans WP3
163 reactions and 58 genes.
The model file names no subsystems; reactions are grouped by the subsystem or pathway that their identifiers have in BiGG, VMH, KEGG or MetaCyc, so a group may be only a fragment of its pathway.

- 1,2-Diacyl-sn-glycerol (dihexadec-9-enoyl, n-C16:1) [periplasm] → 1,2-Diacyl-sn-glycerol (dihexadec-9-enoyl, n-C16:1) [cytosol]. 1,2 diacylglycerol transport via flipping (periplasm to cytoplasm, n-C16:1), no gene assigned.
- 2-dodecanoyl-sn-glycerol 3-phosphate [periplasm] → 2-dodecanoyl-sn-glycerol 3-phosphate [cytosol]. 2-Acyl-sn-glycero-3-phosphatidate (n-C12:0) transporter via facilitated diffusion (periplasm), no gene assigned.
- 2-tetradecanoyl-sn-glycerol 3-phosphate [periplasm] → 2-tetradecanoyl-sn-glycerol 3-phosphate [cytosol]. 2-Acyl-sn-glycero-3-phosphatidate (n-C14:0) transporter via facilitated diffusion (periplasm), no gene assigned.
- 2-tetradec-7-enoyl-sn-glycerol 3-phosphate [periplasm] → 2-tetradec-7-enoyl-sn-glycerol 3-phosphate [cytosol]. 2-Acyl-sn-glycero-3-phosphatidate (n-C14:1) transporter via facilitated diffusion (periplasm), no gene assigned.
- 2-hexadecanoyl-sn-glycerol 3-phosphate [periplasm] → 2-hexadecanoyl-sn-glycerol 3-phosphate [cytosol]. 2-Acyl-sn-glycero-3-phosphatidate (n-C16:0) transporter via facilitated diffusion (periplasm), no gene assigned.
- 2-hexadec-9-enoyl-sn-glycerol 3-phosphate [periplasm] → 2-hexadec-9-enoyl-sn-glycerol 3-phosphate [cytosol]. 2-Acyl-sn-glycero-3-phosphatidate (n-C16:1) transporter via facilitated diffusion (periplasm), no gene assigned.
- 2-octadecanoyl-sn-glycerol 3-phosphate [periplasm] → 2-octadecanoyl-sn-glycerol 3-phosphate [cytosol]. 2-Acyl-sn-glycero-3-phosphatidate (n-C18:0) transporter via facilitated diffusion (periplasm), no gene assigned.
- 2-octadec-11-enoyl-sn-glycerol 3-phosphate [periplasm] → 2-octadec-11-enoyl-sn-glycerol 3-phosphate [cytosol]. 2-Acyl-sn-glycero-3-phosphatidate (n-C18:1) transporter via facilitated diffusion (periplasm), no gene assigned.
- 2-Acyl-sn-glycero-3-phosphoethanolamine (n-C12:0) [periplasm] → 2-Acyl-sn-glycero-3-phosphoethanolamine (n-C12:0) [cytosol]. 2-Acyl-sn-glycero-3-phosphoethanolamine (n-C12:0) transporter via facilitated diffusion (periplasm), no gene assigned.
- 2-Acyl-sn-glycero-3-phosphoethanolamine (n-C14:0) [periplasm] → 2-Acyl-sn-glycero-3-phosphoethanolamine (n-C14:0) [cytosol]. 2-Acyl-sn-glycero-3-phosphoethanolamine (n-C14:0) transporter via facilitated diffusion (periplasm), no gene assigned.
- 2-Acyl-sn-glycero-3-phosphoethanolamine (n-C14:1) [periplasm] → 2-Acyl-sn-glycero-3-phosphoethanolamine (n-C14:1) [cytosol]. 2-Acyl-sn-glycero-3-phosphoethanolamine (n-C14:1) transporter via facilitated diffusion (periplasm), no gene assigned.
- 2-Acyl-sn-glycero-3-phosphoethanolamine (n-C16:0) [periplasm] → 2-Acyl-sn-glycero-3-phosphoethanolamine (n-C16:0) [cytosol]. 2-Acyl-sn-glycero-3-phosphoethanolamine (n-C16:0) transporter via facilitated diffusion (periplasm), no gene assigned.
- 2-Acyl-sn-glycero-3-phosphoethanolamine (n-C16:1) [periplasm] → 2-Acyl-sn-glycero-3-phosphoethanolamine (n-C16:1) [cytosol]. 2-Acyl-sn-glycero-3-phosphoethanolamine (n-C16:1) transporter via facilitated diffusion (periplasm), no gene assigned.
- 2-Acyl-sn-glycero-3-phosphoethanolamine (n-C18:0) [periplasm] → 2-Acyl-sn-glycero-3-phosphoethanolamine (n-C18:0) [cytosol]. 2-Acyl-sn-glycero-3-phosphoethanolamine (n-C18:0) transporter via facilitated diffusion (periplasm), no gene assigned.
- 2-Acyl-sn-glycero-3-phosphoethanolamine (n-C18:1) [periplasm] → 2-Acyl-sn-glycero-3-phosphoethanolamine (n-C18:1) [cytosol]. 2-Acyl-sn-glycero-3-phosphoethanolamine (n-C18:1) transporter via facilitated diffusion (periplasm), no gene assigned.
- 2-Acyl-sn-glycero-3-phosphoglycerol (n-C12:0) [periplasm] → 2-Acyl-sn-glycero-3-phosphoglycerol (n-C12:0) [cytosol]. 2-Acyl-sn-glycero-3-phosphoglycerol (n-C12:0) transporter via facilitated diffusion (periplasm), no gene assigned.
- 2-Acyl-sn-glycero-3-phosphoglycerol (n-C14:0) [periplasm] → 2-Acyl-sn-glycero-3-phosphoglycerol (n-C14:0) [cytosol]. 2-Acyl-sn-glycero-3-phosphoglycerol (n-C14:0) transporter via facilitated diffusion (periplasm), no gene assigned.
- 2-Acyl-sn-glycero-3-phosphoglycerol (n-C14:1) [periplasm] → 2-Acyl-sn-glycero-3-phosphoglycerol (n-C14:1) [cytosol]. 2-Acyl-sn-glycero-3-phosphoglycerol (n-C14:1) transporter via facilitated diffusion (periplasm), no gene assigned.
- 2-Acyl-sn-glycero-3-phosphoglycerol (n-C16:0) [periplasm] → 2-Acyl-sn-glycero-3-phosphoglycerol (n-C16:0) [cytosol]. 2-Acyl-sn-glycero-3-phosphoglycerol (n-C16:0) transporter via facilitated diffusion (periplasm), no gene assigned.
- 2-Acyl-sn-glycero-3-phosphoglycerol (n-C16:1) [periplasm] → 2-Acyl-sn-glycero-3-phosphoglycerol (n-C16:1) [cytosol]. 2-Acyl-sn-glycero-3-phosphoglycerol (n-C16:1) transporter via facilitated diffusion (periplasm), no gene assigned.
- 2-Acyl-sn-glycero-3-phosphoglycerol (n-C18:0) [periplasm] → 2-Acyl-sn-glycero-3-phosphoglycerol (n-C18:0) [cytosol]. 2-Acyl-sn-glycero-3-phosphoglycerol (n-C18:0) transporter via facilitated diffusion (periplasm), no gene assigned.
- 2-Acyl-sn-glycero-3-phosphoglycerol (n-C18:1) [periplasm] → 2-Acyl-sn-glycero-3-phosphoglycerol (n-C18:1) [cytosol]. 2-Acyl-sn-glycero-3-phosphoglycerol (n-C18:1) transporter via facilitated diffusion (periplasm), no gene assigned.
- Phosphate [cytosol] + D-Glycerate 2-phosphate [periplasm] → D-Glycerate 2-phosphate [cytosol] + Phosphate [periplasm]. D Glycerate 2 phosphate phosphate antiporter periplasm, no gene assigned.
- H+ [periplasm] + 3,4-Dihydroxybenzoate [periplasm] ⇌ H+ [cytosol] + 3,4-Dihydroxybenzoate [cytosol]. 3,4DHBZ1t LPAREN pp RPAREN, no gene assigned.
- H+ [periplasm] + 3-Oxoadipate [periplasm] ⇌ H+ [cytosol] + 3-Oxoadipate [cytosol]. 3OXOADPt LPAREN pp RPAREN, no gene assigned.
- Phosphate [cytosol] + 3-Phospho-D-glycerate [periplasm] → 3-Phospho-D-glycerate [cytosol] + Phosphate [periplasm]. 3 Phospho D glycerate phosphate antiporter periplasm, no gene assigned.
- H+ [periplasm] + 4-Hydroxyphenylacetate [periplasm] → H+ [cytosol] + 4-Hydroxyphenylacetate [cytosol]. 4 hydroxyphenylacetate transport in via proton symport periplasm, encoded by WP_020910360.1.
- H+ [periplasm] + 4-Hydroxy-L-threonine [periplasm] ⇌ 4-Hydroxy-L-threonine [cytosol] + H+ [cytosol]. 4-hydroxy-L-threonine transport, no gene assigned.
- 5-Methylthio-D-ribose [cytosol] + H+ [cytosol] → 5-Methylthio-D-ribose [periplasm] + H+ [periplasm]. 5-Methylthio-D-ribose transport via proton symport (periplasm), no gene assigned.
- Acetaldehyde [periplasm] ⇌ Acetaldehyde [cytosol]. Acetaldehyde reversible transport (periplasm), spontaneous (no gene).
- Cis-Aconitate [periplasm] → Cis-Aconitate [cytosol]. Cisaconitate transport periplasm, no gene assigned.
- O-Acetyl-L-serine [cytosol] → O-Acetyl-L-serine [periplasm]. O-Acetyl-L-serine export via facilitated transport, encoded by WP_020913406.1.
- Acetate [periplasm] + H+ [periplasm] ⇌ Acetate [cytosol] + H+ [cytosol]. Acetate reversible transport via proton symport (periplasm), encoded by WP_020912105.1.
- Acetate [periplasm] + Sodium [periplasm] ⇌ Acetate [cytosol] + Sodium [cytosol]. Na+/Acetate symport (periplasm), encoded by WP_020912105.1.
- Adenine [periplasm] + H+ [periplasm] ⇌ Adenine [cytosol] + H+ [cytosol]. Adenine transport via proton symport (reversible) (periplasm), encoded by WP_020911364.1.
- L-Alanine [periplasm] + Sodium [periplasm] → L-Alanine [cytosol] + Sodium [cytosol]. L-alanine transport in via sodium symport (periplasm), encoded by WP_020913763.1.
- Allantoin [periplasm] + H+ [periplasm] ⇌ Allantoin [cytosol] + H+ [cytosol]. Allantoin transport in via proton symport (periplasm), no gene assigned.
- L-Aspartate [periplasm] + 3 H+ [periplasm] → L-Aspartate [cytosol] + 3 H+ [cytosol]. L-asparate transport via proton symport (3 H) (periplasm), encoded by WP_020914382.1.
- L-Aspartate [periplasm] + H+ [periplasm] → L-Aspartate [cytosol] + H+ [cytosol]. L-aspartate transport in via proton symport (periplasm), encoded by WP_020914248.1.
- Butyrate (n-C4:0) [periplasm] + H+ [periplasm] ⇌ Butyrate (n-C4:0) [cytosol] + H+ [cytosol]. Butyrate transport via proton symport, reversible (periplasm), encoded by WP_020912105.1.
- Butyrate (n-C4:0) [periplasm] + Sodium [periplasm] → Butyrate (n-C4:0) [cytosol] + Sodium [cytosol]. Butyrate transport via sodium symport (periplasm), encoded by WP_020912105.1.
- Choline [periplasm] + H+ [periplasm] → Choline [cytosol] + H+ [cytosol]. Choline transport via proton symport (periplasm), encoded by WP_020913394.1.
- Phosphoenolpyruvate [cytosol] + N,N'-diacetylchitobiose [periplasm] → Diacetylchitobiose-6-phosphate [cytosol] + Pyruvate [cytosol]. Chitobiose transport via PEP:Pyr PTS (periplasm), encoded by WP_020912783.1.
- H+ [periplasm] + Pyruvate [periplasm] ⇌ H+ [cytosol] + Pyruvate [cytosol]. Pyruvate reversible transport via proton symport (periplasm), encoded by WP_020912105.1.
- CO2 [periplasm] ⇌ CO2 [cytosol]. CO2 transporter via diffusion (periplasm), spontaneous (no gene).
- L-Carnitine [periplasm] + H+ [periplasm] ⇌ L-Carnitine [cytosol] + H+ [cytosol]. L-carnitine outward transport (H+ antiport), no gene assigned.
- Gamma-butyrobetaine [cytosol] + L-Carnitine [periplasm] → L-Carnitine [cytosol] + Gamma-butyrobetaine [periplasm]. Carnitine/butyrobetaine antiporter (periplasm), encoded by WP_020914885.1.
- ATP [cytosol] + L-Cysteine [cytosol] + H2O [cytosol] → ADP [cytosol] + H+ [cytosol] + Phosphate [cytosol] + L-Cysteine [periplasm]. L-cysteine export via ABC system (cytoplasm to periplasm) (EC 3.6.3.21), encoded by WP_020910996.1 and WP_020910997.1.
- L-Cysteine [cytosol] → L-Cysteine [periplasm]. L-cysteine export via facilitated transport, encoded by WP_020913406.1.
- Dihydroxyacetone [periplasm] ⇌ Dihydroxyacetone [cytosol]. Dihydroxyacetone transport via facilitated diffusion (periplasm), no gene assigned.
- H+ [periplasm] + Deoxyribose [periplasm] ⇌ H+ [cytosol] + Deoxyribose [cytosol]. Deoxy D ribose transport via proton symport periplasm, no gene assigned.
- Ethanol [periplasm] ⇌ Ethanol [cytosol]. Ethanol reversible transport via diffusion (periplasm), spontaneous (no gene).
- ATP [cytosol] + Coenzyme A [cytosol] + H+ [periplasm] + Isobutyrate [periplasm] → AMP [cytosol] + H+ [cytosol] + Diphosphate [cytosol] + Isobutyryl-CoA [cytosol]. Fatty-acid--CoA ligase (isobutanoate transport via vectoral Co-A coupling), no gene assigned.
- Formaldehyde [periplasm] ⇌ Formaldehyde [cytosol]. Formaldehyde transport via diffusion (periplasm), spontaneous (no gene).
- GTP [cytosol] + H2O [cytosol] + Fe2+ [periplasm] → Fe2+ [cytosol] + GDP [cytosol] + H+ [cytosol] + Phosphate [cytosol]. Iron (II) transport via ABC system (GTP) (periplasm), encoded by WP_020910982.1.
- GTP [cytosol] + H2O [cytosol] + Fe3+ [periplasm] → Fe3+ [cytosol] + GDP [cytosol] + H+ [cytosol] + Phosphate [cytosol]. Iron (III) transport via ABC system (GTP) (periplasm), encoded by WP_020910982.1.
- ATP [cytosol] + Enterochelin [cytosol] + H2O [cytosol] → ADP [cytosol] + H+ [cytosol] + Phosphate [cytosol] + Enterochelin [periplasm]. Enterochelin transport2 via ABC system periplasm, encoded by WP_020911546.1.
- Formamide [cytosol] ⇌ Formamide [periplasm]. Formamide transport, no gene assigned.
- L-Fucose [periplasm] + H+ [periplasm] ⇌ L-Fucose [cytosol] + H+ [cytosol]. L-fucose transport via proton symport (periplasm), encoded by WP_020913728.1.
- Fumarate [periplasm] + 3 H+ [periplasm] → Fumarate [cytosol] + 3 H+ [cytosol]. Fumarate transport via proton symport (3 H) (periplasm), encoded by WP_020914382.1.
- Succinate [cytosol] + Fumarate [periplasm] ⇌ Fumarate [cytosol] + Succinate [periplasm]. Succinate:fumarate antiporter (periplasm), encoded by WP_020914382.1.
- 3 H+ [periplasm] + Succinate [periplasm] → 3 H+ [cytosol] + Succinate [cytosol]. Succintate transport via proton symport (3 H) (periplasm), encoded by WP_020914382.1.
- ATP [cytosol] + H2O [cytosol] + Sn-Glycero-3-phosphocholine [periplasm] → ADP [cytosol] + Sn-Glycero-3-phosphocholine [cytosol] + H+ [cytosol] + Phosphate [cytosol]. Sn-glycerol-3-phosphocholine transport via ABC system (periplasm), no gene assigned.
- ATP [cytosol] + H2O [cytosol] + Glycerophosphoserine [periplasm] → ADP [cytosol] + Glycerophosphoserine [cytosol] + H+ [cytosol] + Phosphate [cytosol]. Sn-glycerol-3-phosphoserine transport via ABC system (periplasm), no gene assigned.
- D-Gluconate [periplasm] + H+ [periplasm] ⇌ D-Gluconate [cytosol] + H+ [cytosol]. D-gluconate transport via proton symport, reversible (periplasm), encoded by WP_020913345.1.
- Phosphoenolpyruvate [cytosol] + D-Glucose [periplasm] → D-Glucose 6-phosphate [cytosol] + Pyruvate [cytosol]. D-glucose transport via PEP:Pyr PTS (periplasm), encoded by WP_020912782.1 and WP_020912784.1.
- D-Glucarate [periplasm] + H+ [periplasm] ⇌ D-Glucarate [cytosol] + H+ [cytosol]. D-glucarate transport via proton symport, reversible (periplasm), no gene assigned.
- L-Glutamate [periplasm] + H+ [periplasm] ⇌ L-Glutamate [cytosol] + H+ [cytosol]. L-glutamate transport via proton symport, reversible (periplasm), encoded by WP_020914248.1.
- L-Glutamate [periplasm] + Sodium [periplasm] → L-Glutamate [cytosol] + Sodium [cytosol]. Na+/glutamate symport (periplasm), encoded by WP_020913633.1 or WP_020914994.1.
- Glycine betaine [periplasm] + H+ [periplasm] → Glycine betaine [cytosol] + H+ [cytosol]. Glycine betaine transport via proton symport (periplasm), no gene assigned.
- ATP [cytosol] + H2O [cytosol] + Glycerol 2-phosphate [periplasm] → ADP [cytosol] + Glycerol 2-phosphate [cytosol] + H+ [cytosol] + Phosphate [cytosol]. Sn-Glycerol 2-phosphate transport via ABC system (periplasm), no gene assigned.
- Glycerol [cytosol] ⇌ Glycerol [periplasm]. Glycerol transport via channel (periplasm), spontaneous (no gene).
- Glycine [periplasm] + Sodium [periplasm] → Glycine [cytosol] + Sodium [cytosol]. Glycine transport in via sodium symport (periplasm), encoded by WP_020913763.1.
- ATP [cytosol] + Reduced glutathione [cytosol] + H2O [cytosol] → ADP [cytosol] + H+ [cytosol] + Phosphate [cytosol] + Reduced glutathione [periplasm]. Glutathione export via ABC system (cytoplasm to periplasm), encoded by WP_020910996.1 and WP_020910997.1.
- H2O [periplasm] ⇌ H2O [cytosol]. H2O transport via diffusion (periplasm), encoded by WP_020913865.1 (can also be spontaneous).
- Hydrogen sulfide [cytosol] → Hydrogen sulfide [periplasm]. H2s transport (periplasm), spontaneous (no gene).
- H+ [periplasm] + Hexanoate (n-C6:0) [periplasm] ⇌ H+ [cytosol] + Hexanoate (n-C6:0) [cytosol]. Hexanoate transport via proton symport, reversible (periplasm), no gene assigned.
- L-Homoserine [cytosol] + H+ [periplasm] → H+ [cytosol] + L-Homoserine [periplasm]. L-homoserineserine efflux via proton symport, encoded by WP_020914993.1.
- H+ [periplasm] + Isocitrate [periplasm] ⇌ H+ [cytosol] + Isocitrate [cytosol]. ICITt kt, no gene assigned.
- ATP [cytosol] + H2O [cytosol] + L-Isoleucine [periplasm] → ADP [cytosol] + H+ [cytosol] + L-Isoleucine [cytosol] + Phosphate [cytosol]. L-isoleucine transport via ABC system (periplasm), encoded by WP_020913527.1 and WP_020913528.1 and WP_020913529.1 and WP_020913530.1 and WP_044556480.1.
- H+ [periplasm] + L-Isoleucine [periplasm] ⇌ H+ [cytosol] + L-Isoleucine [cytosol]. L-isoleucine reversible transport via proton symport (periplasm), encoded by WP_044556093.1.
- Myo-Inositol [periplasm] + Sodium [periplasm] → Myo-Inositol [cytosol] + Sodium [cytosol]. Na+/myo-inositol symporter (periplasm), encoded by WP_020914498.1.
- ATP [cytosol] + H2O [cytosol] + KDO(2)-lipid IV(A) [cytosol] → ADP [cytosol] + H+ [cytosol] + Phosphate [cytosol] + KDO(2)-lipid IV(A) [periplasm]. KDO(2)-lipid IV A transport via ABC system (periplasm), encoded by WP_020912383.1 or WP_020913984.1.
- L-alanine-D-glutamate [periplasm] + H+ [periplasm] → L-alanine-D-glutamate [cytosol] + H+ [cytosol]. L-alanyl-D-glutamate transport in via proton symport (periplasm), encoded by WP_020911716.1.
- L-alanine-L-glutamate [periplasm] + H+ [periplasm] → L-alanine-L-glutamate [cytosol] + H+ [cytosol]. L-alanyl-L-glutamate transport in via proton symport (periplasm), encoded by WP_020911716.1.
- ATP [cytosol] + H2O [cytosol] + L-Leucine [periplasm] → ADP [cytosol] + H+ [cytosol] + L-Leucine [cytosol] + Phosphate [cytosol]. L-leucine transport via ABC system (periplasm), encoded by WP_020913527.1 and WP_020913528.1 and WP_020913529.1 and WP_020913530.1 and WP_044556480.1.
- H+ [periplasm] + L-Leucine [periplasm] ⇌ H+ [cytosol] + L-Leucine [cytosol]. L-leucine reversible transport via proton symport (periplasm), encoded by WP_044556093.1.
- L-Lysine [cytosol] + H+ [periplasm] → H+ [cytosol] + L-Lysine [periplasm]. L-lysine transport out via proton antiport (cytoplasm to periplasm), encoded by WP_044555893.1.
- 3 H+ [periplasm] + L-Malate [periplasm] → 3 H+ [cytosol] + L-Malate [cytosol]. Malate transport via proton symport (3 H) (periplasm), encoded by WP_020914382.1.
- Methanol [periplasm] ⇌ Methanol [cytosol]. Methanol reversible transport via diffusion (periplasm), spontaneous (no gene).
- Nitrogen [periplasm] ⇌ Nitrogen [cytosol]. Nitrogen exchange, diffusion (periplasm), no gene assigned.
- Nicotinate [periplasm] → Nicotinate [cytosol]. Nicotinic acid uptake (periplasm), no gene assigned.
- NMN [periplasm] → NMN [cytosol]. NMN permease (periplasm), encoded by WP_044555911.1.
- 2 H+ [periplasm] + Oxaloacetate [periplasm] → 2 H+ [cytosol] + Oxaloacetate [cytosol]. Oxaloacetate transport via proton symport 2 H  periplasm, no gene assigned.
- ATP [cytosol] + H2O [cytosol] + 1,2-didodecanoyl-sn-glycerol 3-phosphate [cytosol] → ADP [cytosol] + H+ [cytosol] + Phosphate [cytosol] + 1,2-didodecanoyl-sn-glycerol 3-phosphate [periplasm]. Phosphatidate transport via ABC system (n-C12:0, periplasm), encoded by WP_020912383.1 or WP_020913984.1.
- ATP [cytosol] + H2O [cytosol] + 1,2-ditetradecanoyl-sn-glycerol 3-phosphate [cytosol] → ADP [cytosol] + H+ [cytosol] + Phosphate [cytosol] + 1,2-ditetradecanoyl-sn-glycerol 3-phosphate [periplasm]. Phosphatidate transport via ABC system (n-C14:0, periplasm), encoded by WP_020912383.1 or WP_020913984.1.
- ATP [cytosol] + H2O [cytosol] + 1,2-ditetradec-7-enoyl-sn-glycerol 3-phosphate [cytosol] → ADP [cytosol] + H+ [cytosol] + Phosphate [cytosol] + 1,2-ditetradec-7-enoyl-sn-glycerol 3-phosphate [periplasm]. Phosphatidate transport via ABC system (n-C14:1, periplasm), encoded by WP_020912383.1 or WP_020913984.1.
- ATP [cytosol] + H2O [cytosol] + 1,2-dihexadecanoyl-sn-glycerol 3-phosphate [cytosol] → ADP [cytosol] + H+ [cytosol] + Phosphate [cytosol] + 1,2-dihexadecanoyl-sn-glycerol 3-phosphate [periplasm]. Phosphatidate transport via ABC system (n-C16:0, periplasm), encoded by WP_020912383.1 or WP_020913984.1.
- ATP [cytosol] + H2O [cytosol] + 1,2-dihexadec-9-enoyl-sn-glycerol 3-phosphate [cytosol] → ADP [cytosol] + H+ [cytosol] + Phosphate [cytosol] + 1,2-dihexadec-9-enoyl-sn-glycerol 3-phosphate [periplasm]. Phosphatidate transport via ABC system (n-C16:1, periplasm), encoded by WP_020912383.1 or WP_020913984.1.
- ATP [cytosol] + H2O [cytosol] + 1,2-dioctadecanoyl-sn-glycerol 3-phosphate [cytosol] → ADP [cytosol] + H+ [cytosol] + Phosphate [cytosol] + 1,2-dioctadecanoyl-sn-glycerol 3-phosphate [periplasm]. Phosphatidate transport via ABC system (n-C18:0, periplasm), encoded by WP_020912383.1 or WP_020913984.1.
- ATP [cytosol] + H2O [cytosol] + 1,2-dioctadec-11-enoyl-sn-glycerol 3-phosphate [cytosol] → ADP [cytosol] + H+ [cytosol] + Phosphate [cytosol] + 1,2-dioctadec-11-enoyl-sn-glycerol 3-phosphate [periplasm]. Phosphatidate transport via ABC system (n-C18:1, periplasm), encoded by WP_020912383.1 or WP_020913984.1.
- Sodium [periplasm] + Phenylacetic acid [periplasm] ⇌ Sodium [cytosol] + Phenylacetic acid [cytosol]. Phenylacetic acid transport via sodium symport MSF, no gene assigned.
- ATP [cytosol] + H2O [cytosol] + Phosphatidylethanolamine (didodecanoyl, n-C12:0) [cytosol] → ADP [cytosol] + H+ [cytosol] + Phosphate [cytosol] + Phosphatidylethanolamine (didodecanoyl, n-C12:0) [periplasm]. Phosphatidylethanolamine transport via ABC system (n-C12:0, periplasm), encoded by WP_020912383.1 or WP_020913984.1 or WP_044555665.1.
- ATP [cytosol] + H2O [cytosol] + Phosphatidylethanolamine (ditetradecanoyl, n-C14:0) [cytosol] → ADP [cytosol] + H+ [cytosol] + Phosphate [cytosol] + Phosphatidylethanolamine (ditetradecanoyl, n-C14:0) [periplasm]. Phosphatidylethanolamine transport via ABC system (n-C14:0, periplasm), encoded by WP_020912383.1 or WP_020913984.1.
- ATP [cytosol] + H2O [cytosol] + Phosphatidylethanolamine (ditetradec-7-enoyl, n-C14:1) [cytosol] → ADP [cytosol] + H+ [cytosol] + Phosphate [cytosol] + Phosphatidylethanolamine (ditetradec-7-enoyl, n-C14:1) [periplasm]. Phosphatidylethanolamine transport via ABC system (n-C14:1, periplasm), encoded by WP_020912383.1 or WP_020913984.1.
- ATP [cytosol] + H2O [cytosol] + Phosphatidylethanolamine (dihexadecanoyl, n-C16:0) [cytosol] → ADP [cytosol] + H+ [cytosol] + Phosphate [cytosol] + Phosphatidylethanolamine (dihexadecanoyl, n-C16:0) [periplasm]. Phosphatidylethanolamine transport via ABC system (n-C16:0, periplasm), encoded by WP_020912383.1 or WP_020913984.1 or WP_044555665.1.
- ATP [cytosol] + H2O [cytosol] + Phosphatidylethanolamine (dihexadec-9enoyl, n-C16:1) [cytosol] → ADP [cytosol] + H+ [cytosol] + Phosphate [cytosol] + Phosphatidylethanolamine (dihexadec-9enoyl, n-C16:1) [periplasm]. Phosphatidylethanolamine transport via ABC system (n-C16:1, periplasm), encoded by WP_020912383.1 or WP_020913984.1 or WP_044555665.1.
- ATP [cytosol] + H2O [cytosol] + Phosphatidylethanolamine (dioctadecanoyl, n-C18:0) [cytosol] → ADP [cytosol] + H+ [cytosol] + Phosphate [cytosol] + Phosphatidylethanolamine (dioctadecanoyl, n-C18:0) [periplasm]. Phosphatidylethanolamine transport via ABC system (n-C18:0, periplasm), encoded by WP_020912383.1 or WP_020913984.1 or WP_044555665.1.
- ATP [cytosol] + H2O [cytosol] + Phosphatidylethanolamine (dioctadec-11-enoyl, n-C18:1) [cytosol] → ADP [cytosol] + H+ [cytosol] + Phosphate [cytosol] + Phosphatidylethanolamine (dioctadec-11-enoyl, n-C18:1) [periplasm]. Phosphatidylethanolamine transport via ABC system (n-C18:1, periplasm), encoded by WP_020912383.1 or WP_020913984.1 or WP_044555665.1.
- ATP [cytosol] + H2O [cytosol] + Phosphatidylglycerol (didodecanoyl, n-C12:0) [cytosol] → ADP [cytosol] + H+ [cytosol] + Phosphate [cytosol] + Phosphatidylglycerol (didodecanoyl, n-C12:0) [periplasm]. Phosphatidylglycerol transport via ABC system (n-C12:0, periplasm), encoded by WP_020912383.1 or WP_020913984.1.
- ATP [cytosol] + H2O [cytosol] + Phosphatidylglycerol (ditetradecanoyl, n-C14:0) [cytosol] → ADP [cytosol] + H+ [cytosol] + Phosphate [cytosol] + Phosphatidylglycerol (ditetradecanoyl, n-C14:0) [periplasm]. Phosphatidylglycerol transport via ABC system (n-C14:0, periplasm), encoded by WP_020912383.1 or WP_020913984.1.
- ATP [cytosol] + H2O [cytosol] + Phosphatidylglycerol (ditetradec-7-enoyl, n-C14:1) [cytosol] → ADP [cytosol] + H+ [cytosol] + Phosphate [cytosol] + Phosphatidylglycerol (ditetradec-7-enoyl, n-C14:1) [periplasm]. Phosphatidylglycerol transport via ABC system (n-C14:1, periplasm), encoded by WP_020912383.1 or WP_020913984.1.
- ATP [cytosol] + H2O [cytosol] + Phosphatidylglycerol (dihexadecanoyl, n-C16:0) [cytosol] → ADP [cytosol] + H+ [cytosol] + Phosphate [cytosol] + Phosphatidylglycerol (dihexadecanoyl, n-C16:0) [periplasm]. Phosphatidylglycerol transport via ABC system (n-C16:0, periplasm), encoded by WP_020912383.1 or WP_020913984.1.
- ATP [cytosol] + H2O [cytosol] + Phosphatidylglycerol (dihexadec-9-enoyl, n-C16:1) [cytosol] → ADP [cytosol] + H+ [cytosol] + Phosphate [cytosol] + Phosphatidylglycerol (dihexadec-9-enoyl, n-C16:1) [periplasm]. Phosphatidylglycerol transport via ABC system (n-C16:1, periplasm), encoded by WP_020912383.1 or WP_020913984.1.
- ATP [cytosol] + H2O [cytosol] + Phosphatidylglycerol (dioctadecanoyl, n-C18:0) [cytosol] → ADP [cytosol] + H+ [cytosol] + Phosphate [cytosol] + Phosphatidylglycerol (dioctadecanoyl, n-C18:0) [periplasm]. Phosphatidylglycerol transport via ABC system (n-C18:0, periplasm), encoded by WP_020912383.1 or WP_020913984.1.
- ATP [cytosol] + H2O [cytosol] + Phosphatidylglycerol (dioctadec-11-enoyl, n-C18:1) [cytosol] → ADP [cytosol] + H+ [cytosol] + Phosphate [cytosol] + Phosphatidylglycerol (dioctadec-11-enoyl, n-C18:1) [periplasm]. Phosphatidylglycerol transport via ABC system (n-C18:1, periplasm), encoded by WP_020912383.1 or WP_020913984.1.
- ATP [cytosol] + H2O [cytosol] + Phosphatidylglycerophosphate (didodecanoyl, n-C12:0) [cytosol] → ADP [cytosol] + H+ [cytosol] + Phosphate [cytosol] + Phosphatidylglycerophosphate (didodecanoyl, n-C12:0) [periplasm]. Phosphatidylglycerophosphate transport via ABC system (n-C12:0, periplasm), encoded by WP_020912383.1 or WP_020913984.1 or WP_044555665.1.
- ATP [cytosol] + H2O [cytosol] + Phosphatidylglycerophosphate (ditetradecanoyl, n-C14:0) [cytosol] → ADP [cytosol] + H+ [cytosol] + Phosphate [cytosol] + Phosphatidylglycerophosphate (ditetradecanoyl, n-C14:0) [periplasm]. Phosphatidylglycerophosphate transport via ABC system (n-C14:0, periplasm), encoded by WP_020912383.1 or WP_020913984.1.
- ATP [cytosol] + H2O [cytosol] + Phosphatidylglycerophosphate (ditetradec-7-enoyl, n-C14:1) [cytosol] → ADP [cytosol] + H+ [cytosol] + Phosphate [cytosol] + Phosphatidylglycerophosphate (ditetradec-7-enoyl, n-C14:1) [periplasm]. Phosphatidylglycerophosphate transport via ABC system (n-C14:1, periplasm), encoded by WP_020912383.1 or WP_020913984.1.
- ATP [cytosol] + H2O [cytosol] + Phosphatidylglycerophosphate (dihexadecanoyl, n-C16:0) [cytosol] → ADP [cytosol] + H+ [cytosol] + Phosphate [cytosol] + Phosphatidylglycerophosphate (dihexadecanoyl, n-C16:0) [periplasm]. Phosphatidylglycerophosphate transport via ABC system (n-C16:0, periplasm), encoded by WP_020912383.1 or WP_020913984.1 or WP_044555665.1.
- ATP [cytosol] + H2O [cytosol] + Phosphatidylglycerophosphate (dihexadec-9-enoyl, n-C16:1) [cytosol] → ADP [cytosol] + H+ [cytosol] + Phosphate [cytosol] + Phosphatidylglycerophosphate (dihexadec-9-enoyl, n-C16:1) [periplasm]. Phosphatidylglycerophosphate transport via ABC system (n-C16:1, periplasm), encoded by WP_020912383.1 or WP_020913984.1 or WP_044555665.1.
- ATP [cytosol] + H2O [cytosol] + Phosphatidylglycerophosphate (dioctadecanoyl, n-C18:0) [cytosol] → ADP [cytosol] + H+ [cytosol] + Phosphate [cytosol] + Phosphatidylglycerophosphate (dioctadecanoyl, n-C18:0) [periplasm]. Phosphatidylglycerophosphate transport via ABC system (n-C18:0, periplasm), encoded by WP_020912383.1 or WP_020913984.1 or WP_044555665.1.
- ATP [cytosol] + H2O [cytosol] + Phosphatidylglycerophosphate (dioctadec-11-enoyl, n-C18:1) [cytosol] → ADP [cytosol] + H+ [cytosol] + Phosphate [cytosol] + Phosphatidylglycerophosphate (dioctadec-11-enoyl, n-C18:1) [periplasm]. Phosphatidylglycerophosphate transport via ABC system (n-C18:1, periplasm), encoded by WP_020912383.1 or WP_020913984.1 or WP_044555665.1.
- Propanal [cytosol] ⇌ Propanal [periplasm]. Propanal transport via channel (periplasm), no gene assigned.
- H+ [periplasm] + Propionate (n-C3:0) [periplasm] → H+ [cytosol] + Propionate (n-C3:0) [cytosol]. H+/Propionate symporter (periplasm), encoded by WP_020912105.1.
- Sodium [periplasm] + Propionate (n-C3:0) [periplasm] → Sodium [cytosol] + Propionate (n-C3:0) [cytosol]. Na+/Propionate symporter (periplasm), encoded by WP_020912105.1 or WP_020913211.1.
- H+ [periplasm] + Phenylpropanoate [periplasm] ⇌ H+ [cytosol] + Phenylpropanoate [cytosol]. 3-phenylpropionate transport via proton symport, reversible (periplasm), encoded by WP_020913190.1.
- ATP [cytosol] + H2O [cytosol] + L-Prolinylglycine [periplasm] → ADP [cytosol] + H+ [cytosol] + Phosphate [cytosol] + L-Prolinylglycine [cytosol]. L-Prolinylglycine (Pro-Gly) transport via ABC system (periplasm), no gene assigned.
- Sodium [periplasm] + L-Proline [periplasm] → Sodium [cytosol] + L-Proline [cytosol]. Na+/Proline-L symporter (periplasm), encoded by WP_020913211.1.
- ATP [cytosol] + H2O [cytosol] + Putrescine [periplasm] → ADP [cytosol] + H+ [cytosol] + Phosphate [cytosol] + Putrescine [cytosol]. Putrescine transport via ABC system (periplasm) (EC 3.6.3.31), encoded by (WP_020914156.1 and WP_020914157.1 and WP_020914158.1 and WP_020914159.1) or (WP_020914156.1 and WP_020914157.1 and WP_020914158.1 and WP_020914176.1).
- Sodium [periplasm] + Pyruvate [periplasm] → Sodium [cytosol] + Pyruvate [cytosol]. Pyruvate transport via sodium symport, encoded by WP_020912105.1.
- ATP [cytosol] + H2O [cytosol] + Salmochelin-S4 [cytosol] → ADP [cytosol] + H+ [cytosol] + Phosphate [cytosol] + Salmochelin-S4 [periplasm]. Salmochelin S4 transport via ABC system periplasm, encoded by WP_020911546.1.
- H+ [periplasm] + L-Serine [periplasm] ⇌ H+ [cytosol] + L-Serine [cytosol]. L-serine reversible transport via proton symport (periplasm), encoded by WP_020914252.1.
- Sodium [periplasm] + L-Serine [periplasm] → Sodium [cytosol] + L-Serine [cytosol]. L-serine via sodium symport (periplasm), encoded by WP_020911822.1.
- 3 H+ [periplasm] + D-tartrate [periplasm] → 3 H+ [cytosol] + D-tartrate [cytosol]. D-tartrate transport via proton symport (3 H) (periplasm), encoded by WP_020914382.1.
- ATP [cytosol] + H2O [cytosol] + Taurine [periplasm] → ADP [cytosol] + H+ [cytosol] + Phosphate [cytosol] + Taurine [cytosol]. Taurine transport via ABC system (periplasm) (EC 3.6.3.36), no gene assigned.
- Phosphoenolpyruvate [cytosol] + Trehalose [periplasm] → Pyruvate [cytosol] + Alpha,alpha'-Trehalose 6-phosphate [cytosol]. Trehalose transport via PEP:Pyr PTS (periplasm) (EC 2.7.1.69), no gene assigned.
- H+ [periplasm] + L-Tryptophan [periplasm] ⇌ H+ [cytosol] + L-Tryptophan [cytosol]. L-tryptophan reversible transport via proton symport (periplasm), encoded by WP_044556163.1.
- H+ [periplasm] + L-Tyrosine [periplasm] ⇌ H+ [cytosol] + L-Tyrosine [cytosol]. L-tyrosine reversible transport via proton symport (periplasm), encoded by WP_020914402.1.
- H+ [periplasm] + Uracil [periplasm] → H+ [cytosol] + Uracil [cytosol]. Uracil transport in via proton symport (periplasm), encoded by WP_044555896.1.
- Urea [periplasm] ⇌ Urea [cytosol]. Urea transport via facilitate diffusion (periplasm), no gene assigned.
- ATP [cytosol] + H2O [cytosol] + L-Valine [periplasm] → ADP [cytosol] + H+ [cytosol] + Phosphate [cytosol] + L-Valine [cytosol]. L-valine transport via ABC system (periplasm), encoded by WP_020913527.1 and WP_020913528.1 and WP_020913529.1 and WP_020913530.1 and WP_044556480.1.
- H+ [periplasm] + L-Valine [periplasm] ⇌ H+ [cytosol] + L-Valine [cytosol]. L-valine reversible transport via proton symport (periplasm), encoded by WP_044556093.1.
- H+ [periplasm] + Xanthosine [periplasm] ⇌ H+ [cytosol] + Xanthosine [cytosol]. Xanthosine transport via proton symport (periplasm), no gene assigned.
- L-Arabinose [periplasm] + H+ [periplasm] ⇌ L-Arabinose [cytosol] + H+ [cytosol]. L-arabinose transport via proton symport (periplasm), no gene assigned.
- L-Arabinose [cytosol] + H+ [periplasm] → H+ [cytosol] + L-Arabinose [periplasm]. L-arabinose transport via proton antiport (periplasm), encoded by WP_020911208.1.
- Agmatine [cytosol] + L-Arginine [periplasm] ⇌ L-Arginine [cytosol] + Agmatine [periplasm]. Arginine/agmatine antiport (periplasm), encoded by WP_044556160.1.
- Ornithine [cytosol] + L-Arginine [periplasm] ⇌ L-Arginine [cytosol] + Ornithine [periplasm]. Arginine/ornithine antiporter (periplasm), encoded by WP_044556160.1.
- L-Arginine [cytosol] + H+ [periplasm] → H+ [cytosol] + L-Arginine [periplasm]. L-arginine transport out via proton antiport (cytoplasm to periplasm), encoded by WP_044555893.1.
- D-Carnitine [periplasm] + H+ [periplasm] ⇌ D-Carnitine [cytosol] + H+ [cytosol]. D-carnitine outward transport (H+ antiport), no gene assigned.
- D-Carnitine [cytosol] + L-Carnitine [periplasm] → L-Carnitine [cytosol] + D-Carnitine [periplasm]. L-carnitine/D-carnitine antiporter (periplasm), encoded by WP_020914885.1.
- H+ [periplasm] + D Arabinose [periplasm] → H+ [cytosol] + D Arabinose [cytosol]. D-arabinose transport via proton symport (periplasm), encoded by WP_020911090.1.
- H+ [periplasm] + D Arabinose [cytosol] → H+ [cytosol] + D Arabinose [periplasm]. D-arabinose transport via proton antiport (periplasm), encoded by WP_020911208.1 or WP_044555753.1.
- Formate [periplasm] + H+ [periplasm] → Formate [cytosol] + H+ [cytosol]. Formate transport via proton symport (uptake only, periplasm), encoded by WP_020912086.1.
- Formate [cytosol] → Formate [periplasm]. Formate transport via diffusion (cytoplasm to periplasm), encoded by WP_020912086.1.
- H+ [cytosol] + Indole [cytosol] → H+ [periplasm] + Indole [periplasm]. Indole transport via proton symport, irreversible (periplasm), encoded by WP_020914868.1 or WP_048908469.1 or (WP_020914867.1 and WP_020914868.1) or (WP_020910955.1 and WP_020914867.1 and WP_020914868.1).
- H+ [periplasm] + Indole [periplasm] ⇌ H+ [cytosol] + Indole [cytosol]. Indole transport via proton symport, reversible (periplasm), encoded by WP_044556163.1.
- Lactose [cytosol] + H+ [periplasm] → H+ [cytosol] + Lactose [periplasm]. Lactose transport via proton aniport (periplasm), encoded by WP_020911208.1.
- H+ [periplasm] + Lactose [periplasm] ⇌ H+ [cytosol] + Lactose [cytosol]. Lactose transport via proton symport (periplasm), no gene assigned.
- H+ [periplasm] + Melibiose [periplasm] → H+ [cytosol] + Melibiose [cytosol]. Melibiose transport in via symport (periplasm), no gene assigned.
- Melibiose [cytosol] + H+ [periplasm] → H+ [cytosol] + Melibiose [periplasm]. Melibiose transport in via antiport (periplasm), encoded by WP_020911208.1.
- L-Threonine [cytosol] + H+ [periplasm] → H+ [cytosol] + L-Threonine [periplasm]. L-threonine efflux transport via proton antiport (periplasm), encoded by WP_020912368.1 or WP_020914440.1.
- Sodium [periplasm] + L-Threonine [periplasm] → Sodium [cytosol] + L-Threonine [cytosol]. L-threonine  via sodium symport (periplasm), encoded by WP_020911822.1.